Pathway: Biotin metabolism - Novosphingobium pentaromativorans
KEGG pathway npn00780
Organism: Novosphingobium pentaromativorans (Prokaryotes > Bacteria > Alphaproteobacteria > Novosphingobium)
The steps and any description are KEGG's general ones. This genome's genes are matched to them by orthology.
Class: Metabolism > Metabolism of cofactors and vitamins

Biotin (vitamin H or vitamin B7) is the essential cofactor of biotin-dependent carboxylases, such as pyruvate carboxylase and acetyl-CoA carboxylase. Mammals cannot synthesize biotin, while in bacteria, fungi, and plants it is synthesized from pimelate thioester through different pathways. In E. coli and many organisms, pimelate thioester is derived from malonyl-ACP. The pathway starts with the methylation to malonyl-ACP methyl ester, followed by the fatty acid chain elongation cycle to form pimeloyl-ACP methyl ester, which is then demethylated to form pimeloyl-ACP. Pimeloyl-ACP is converted to biotin through the final four steps in the biotin bicyclic ring assembly, which are conserved among biotin-producing organisms. In B. subtilis, biotin is derived from pimeloyl-ACP formed by oxidative cleavage of long-chain acyl-ACPs. Some bacteria synthesize biotin from pimeloyl-CoA derived from pimelate. Biotin is covalently attached to biotin-dependent carboxylase by biotin protein ligase, also known as holocarboxylase synthase in mammals, to form an active holocarboxylase. After degradation of the biotinylated carboxylase into biocytin, it is further degraded by biotinidase to release free biotin, which is recycled in holocarboxylase synthesis. Biotin is catabolized by beta-oxidation of the valeric acid side chain or oxidation of sulfur in the heterocyclic ring.

Pimeloyl-ACP biosynthesis, BioC-BioH pathway, malonyl-ACP => pimeloyl-ACP (module M00572, complete in this genome):
1) Malonyl-[acyl-carrier protein] => Malonyl-[acp] methyl ester. S-Adenosyl-L-methionine + Malonyl-[acyl-carrier protein] <=> S-Adenosyl-L-homocysteine + Malonyl-[acp] methyl ester (R09543, EC 2.1.1.197). Catalysed by malonyl-CoA O-methyltransferase: JI59_09020.
2) Malonyl-[acp] methyl ester => 3-Ketoglutaryl-[acp] methyl ester. Malonyl-[acp] methyl ester + Malonyl-[acyl-carrier protein] <=> 3-Ketoglutaryl-[acp] methyl ester + CO2 + Acyl-carrier protein (R10115, EC 2.3.1.179). Catalysed by 3-oxoacyl-[acyl-carrier-protein] synthase II: JI59_05445.
3) 3-Ketoglutaryl-[acp] methyl ester => 3-Hydroxyglutaryl-[acp] methyl ester. 3-Ketoglutaryl-[acp] methyl ester + NADPH + H+ <=> 3-Hydroxyglutaryl-[acp] methyl ester + NADP+ (R10116, EC 1.1.1.100). Catalysed by 3-oxoacyl-[acyl-carrier protein] reductase: JI59_16970, JI59_17525, JI59_18975.
4) 3-Hydroxyglutaryl-[acp] methyl ester => Enoylglutaryl-[acp] methyl ester. 3-Hydroxyglutaryl-[acp] methyl ester <=> Enoylglutaryl-[acp] methyl ester + H2O (R10117, EC 4.2.1.59). Catalysed by 3-hydroxyacyl-[acyl-carrier-protein] dehydratase: JI59_05595.
5) Enoylglutaryl-[acp] methyl ester => Glutaryl-[acp] methyl ester. Enoylglutaryl-[acp] methyl ester + NADPH + H+ <=> Glutaryl-[acp] methyl ester + NADP+ (R10118, EC 1.3.1.10). Catalysed by enoyl-[acyl-carrier protein] reductase I: JI59_11310, JI59_23485.
6) Glutaryl-[acp] methyl ester => 3-Ketopimeloyl-[acp] methyl ester. Glutaryl-[acp] methyl ester + Malonyl-[acyl-carrier protein] <=> 3-Ketopimeloyl-[acp] methyl ester + CO2 + Acyl-carrier protein (R10119, EC 2.3.1.179). Catalysed by 3-oxoacyl-[acyl-carrier-protein] synthase II: JI59_05445.
7) 3-Ketopimeloyl-[acp] methyl ester => 3-Hydroxypimeloyl-[acp] methyl ester. 3-Ketopimeloyl-[acp] methyl ester + NADPH + H+ <=> 3-Hydroxypimeloyl-[acp] methyl ester + NADP+ (R10120, EC 1.1.1.100). Catalysed by 3-oxoacyl-[acyl-carrier protein] reductase: JI59_16970, JI59_17525, JI59_18975.
8) 3-Hydroxypimeloyl-[acp] methyl ester => Enoylpimeloyl-[acp] methyl ester. 3-Hydroxypimeloyl-[acp] methyl ester <=> Enoylpimeloyl-[acp] methyl ester + H2O (R10121, EC 4.2.1.59). Catalysed by 3-hydroxyacyl-[acyl-carrier-protein] dehydratase: JI59_05595.
9) Enoylpimeloyl-[acp] methyl ester => Pimeloyl-[acyl-carrier protein] methyl ester. Enoylpimeloyl-[acp] methyl ester + NADPH + H+ <=> Pimeloyl-[acyl-carrier protein] methyl ester + NADP+ (R10122, EC 1.3.1.10). Catalysed by enoyl-[acyl-carrier protein] reductase I: JI59_11310, JI59_23485.
10) Pimeloyl-[acyl-carrier protein] methyl ester => Pimeloyl-[acyl-carrier protein]. Pimeloyl-[acyl-carrier protein] methyl ester + H2O <=> Pimeloyl-[acyl-carrier protein] + Methanol (R09725, EC 3.1.1.85). Catalysed by pimeloyl-[acyl-carrier protein] methyl ester esterase: JI59_09015.

Biotin biosynthesis, pimeloyl-ACP/CoA => biotin (module M00123, complete in this genome):
1) Pimeloyl-[acyl-carrier protein] => 8-Amino-7-oxononanoate. Pimeloyl-[acyl-carrier protein] + L-Alanine <=> 8-Amino-7-oxononanoate + Acyl-carrier protein + CO2 (R10124, EC 2.3.1.47). Catalysed by 8-amino-7-oxononanoate synthase: JI59_09010, JI59_10310.
2) New starting compound: Pimeloyl-CoA => 8-Amino-7-oxononanoate. Pimeloyl-CoA + L-Alanine <=> 8-Amino-7-oxononanoate + CoA + CO2 (R03210, EC 2.3.1.47). Catalysed by 8-amino-7-oxononanoate synthase: JI59_09010, JI59_10310.
3) 8-Amino-7-oxononanoate => 7,8-Diaminononanoate. S-Adenosyl-L-methionine + 8-Amino-7-oxononanoate <=> S-Adenosyl-4-methylthio-2-oxobutanoate + 7,8-Diaminononanoate (R03231, EC 2.6.1.62). Catalysed by adenosylmethionine---8-amino-7-oxononanoate aminotransferase: JI59_09030.
4) 7,8-Diaminononanoate => Dethiobiotin. ATP + 7,8-Diaminononanoate + CO2 <=> ADP + Orthophosphate + Dethiobiotin (R03182, EC 6.3.3.3). Catalysed by dethiobiotin synthetase: JI59_09025.
5) Dethiobiotin => Biotin. Dethiobiotin + Sulfur donor + 2 S-Adenosyl-L-methionine + 2 e- + 2 H+ <=> Biotin + 2 L-Methionine + 2 5'-Deoxyadenosine (R01078, EC 2.8.1.6). Catalysed by biotin synthase: JI59_01715.

Further reactions:
- 8-Amino-7-(carboxyamino)nonanoate => Dethiobiotin. 8-Amino-7-(carboxyamino)nonanoate + ATP <=> Dethiobiotin + ADP + Orthophosphate (R12934, EC 6.3.3.3). Catalysed by dethiobiotin synthetase: JI59_09025.
- Biotin => Biotinyl-5'-AMP. ATP + Biotin <=> Diphosphate + Biotinyl-5'-AMP (R01074, EC 6.3.4.15). Catalysed by BirA family transcriptional regulator, biotin operon repressor / biotin---[acetyl-CoA-carboxylase] ligase: JI59_02980.
- Biotinyl-5'-AMP => Holo-[carboxylase]. Biotinyl-5'-AMP + Apo-[carboxylase] <=> AMP + Holo-[carboxylase] (R05145, EC 6.3.4.15). Catalysed by BirA family transcriptional regulator, biotin operon repressor / biotin---[acetyl-CoA-carboxylase] ligase: JI59_02980.

Compounds on the reference map, across all species:
L-Lysine; Urea; Biotin; 7,8-Diaminononanoate; Pimeloyl-CoA; 8-Amino-7-oxononanoate; Malonyl-[acyl-carrier protein]; Biotinyl-CoA; Dethiobiotin; Pimelate; Biocytin; Biotinyl-5'-AMP; Holo-[carboxylase]; Malonyl-[acp] methyl ester; Pimeloyl-[acyl-carrier protein]; Pimeloyl-[acyl-carrier protein] methyl ester; 3-Ketoglutaryl-[acp] methyl ester; 3-Hydroxyglutaryl-[acp] methyl ester; Enoylglutaryl-[acp] methyl ester; Glutaryl-[acp] methyl ester; 3-Ketopimeloyl-[acp] methyl ester; 3-Hydroxypimeloyl-[acp] methyl ester; Enoylpimeloyl-[acp] methyl ester; Bisnorbiotin; Tetranorbiotin; Biotin sulfoxide; Biotin sulfone; Long-chain acyl-[acyl-carrier protein]; 8-Amino-7-(carboxyamino)nonanoate

Modules complete in this genome:
- Biotin biosynthesis, pimeloyl-ACP/CoA => biotin (M00123)
- Pimeloyl-ACP biosynthesis, BioC-BioH pathway, malonyl-ACP => pimeloyl-ACP (M00572)

Related pathways:
- Fatty acid biosynthesis; Lysine degradation
